N-acetylneuraminate degradation in Velocimicrobium porci

Class: Amino-sugar metabolism. Proteins placed by automatic annotation (unreviewed entries).

Sub-pathway: D-fructose 6-phosphate from N-acetylneuraminate
Step 5 of 5: glucosamine-6-phosphate deaminase (EC 3.5.99.6). Genes: nagB (FYJ58_05820, A0A6L5XXN2)
  alpha-D-glucosamine 6-phosphate + H2O = beta-D-fructose 6-phosphate + NH4(+) [RHEA:12172]
